# Biosynthesis of various siderophores - Streptomyces parvus
KEGG pathway spaz00975
Organism: Streptomyces parvus (Prokaryotes > Bacteria > Actinomycetota > Streptomyces)
The steps and any description are KEGG's general ones. This genome's genes are matched to them by orthology.
Only part of this genome's gene assignments is listed here.
Class: Metabolism > Biosynthesis of other secondary metabolites

Reactions
- O-Phospho-L-serine => N-[(2S)-2-Amino-2-carboxyethyl]-L-glutamate. O-Phospho-L-serine + L-Glutamate <=> N-[(2S)-2-Amino-2-carboxyethyl]-L-glutamate + Orthophosphate (R11705, EC 2.5.1.140). Catalysed by N-(2-amino-2-carboxyethyl)-L-glutamate synthase: sbnA (ABXI76_16230).
- N-Hydroxycadaverine + Succinyl-CoA <=> N1-Hydroxy-N1-succinylcadaverine + CoA (R13599, EC 2.3.1.-). Catalysed by hydroxycadaverine acyltransferase: ABXI76_24740.
